3-phenylpropanoate degradation in Pseudomonas linyingensis

Class: Aromatic compound metabolism. Proteins placed by automatic annotation (unreviewed entries).

Member: 2-oxopent-4-enoate hydratase (EC 4.2.1.80). Genes: mhpD (SAMN05216201_12615, A0A1H7CJ74)
  (S)-4-hydroxy-2-oxopentanoate = (2Z)-2-hydroxypenta-2,4-dienoate + H2O [RHEA:22580]
Member: 3-carboxyethylcatechol 2,3-dioxygenase (EC 1.13.11.16). Genes: mhpB (SAMN05216201_13016, A0A1H7CQK6)
  3-(2,3-dihydroxyphenyl)propanoate + O2 = (2Z,4E)-2-hydroxy-6-oxonona-2,4-dienedioate + H(+) [RHEA:23840]
  (2E)-3-(2,3-dihydroxyphenyl)prop-2-enoate + O2 = (2Z,4E,7E)-2-hydroxy-6-oxonona-2,4,7-trienedioate + H(+) [RHEA:25054]
Member: 3-carboxyethylcatechol 2,3-dioxygenase (EC 1.13.11.16). Genes: mhpB (SAMN05216201_12611, A0A1H7CR41)
  (2E)-3-(2,3-dihydroxyphenyl)prop-2-enoate + O2 = (2Z,4E,7E)-2-hydroxy-6-oxonona-2,4,7-trienedioate + H(+) [RHEA:25054]
  3-(2,3-dihydroxyphenyl)propanoate + O2 = (2Z,4E)-2-hydroxy-6-oxonona-2,4-dienedioate + H(+) [RHEA:23840]
Member: 2-hydroxy-6-oxonona-2,4-dienedioate hydrolase (EC 3.7.1.14). Genes: mhpC (SAMN05216201_12614, A0A1H7CV19), mhpC (SAMN05216201_13017, A0A1H7D199)
  (2Z,4E,7E)-2-hydroxy-6-oxonona-2,4,7-trienedioate + H2O = (2Z)-2-hydroxypenta-2,4-dienoate + fumarate + H(+) [RHEA:34191]
  (2Z,4E)-2-hydroxy-6-oxonona-2,4-dienedioate + H2O = (2Z)-2-hydroxypenta-2,4-dienoate + succinate + H(+) [RHEA:34187]
